Glyoxylate and dicarboxylate metabolism in Enterococcus massiliensis DSM 100308
Subsystem of AGORA2 Enterococcus massiliensis DSM 100308, a genome-scale metabolic model of Enterococcus massiliensis DSM 100308, version 2.01. It holds 5 reactions and 5 genes.

- H+ + (S)-lactaldehyde + NADH <-> (S)-propane-1,2-diol + NAD+ in the cytosol. lacaldehyde reductase (S-propane-1,2-diol forming) (EC 1.1.1.77), encoded by BN1875_RS04000.
- 2-phosphonatoglycolate(3-) + H2O -> glycolate + phosphate in the cytosol. Phosphoglycolate Phosphatase (EC 3.1.3.18), encoded by BN1875_RS09815.
- L-tartrate -> H2O + Oxaloacetate in the cytosol. L(+)-tartrate dehydratase (EC 4.2.1.32), encoded by BN1875_RS12470 or BN1875_RS12465.
- 2-Hydroxy-3-oxopropanoate + H+ + NADH -> D-glycerate + NAD+ in the cytosol. tartronate semialdehyde reductase irreversible, encoded by BN1875_RS01190.
- 2-Hydroxy-3-oxopropanoate + H+ + NADPH <-> D-glycerate + NADP+ in the cytosol. tartronate semialdehyde reductase, NADP (EC 1.1.1.60), encoded by BN1875_RS01190.

Genes: BN1875_RS04000, BN1875_RS09815, BN1875_RS12470, BN1875_RS12465, BN1875_RS01190